Clusters of the STRING functional association network
Organism: Alteromonas macleodii

beta-Lactam resistance: AMN13685.1, AMN10227.1, AMN10682.1, AMN10683.1, AMN13737.1, AMN13738.1, AMN10817.1
Mixed, incl. Antibiotic resistance, and Hydrophobe/amphiphile efflux-1 HAE1: AMN10479.1, macB, AMN10481.1, AMN12704.1, AMN12705.1
Multidrug efflux transporter AcrB TolC docking domain, DN/DC subdomains, and RND efflux pump, membrane fusion protein: AMN11221.1, AMN11222.1, AMN11277.1, AMN11278.1, AMN11465.1, AMN11466.1, AMN12105.1, AMN12106.1, AMN13822.1, AMN13390.1, AMN13391.1
Multidrug efflux transporter AcrB TolC docking domain, DN/DC subdomains, and RND efflux pump, membrane fusion protein, barrel-sandwich domain: AMN11221.1, AMN11222.1, AMN12105.1, AMN12106.1, AMN13822.1
Mixed, incl. Outer membrane efflux protein, and HlyD family secretion protein: AMN12639.1, AMN12640.1, AMN12641.1, AMN12743.1, AMN12744.1, AMN12745.1
Mixed, incl. Thioredoxin-like domain, and Two-component sensor kinase N-terminal: AMN10874.1, AMN10875.1, AMN13745.1, AMN10876.1, AMN10877.1, AMN10878.1
Mixed, incl. HupE / UreJ protein, and Penicillinase repressor: AMN13693.1, AMN13694.1, AMN10345.1, AMN10346.1, AMN10347.1, AMN13695.1, AMN10348.1, AMN10349.1, AMN10866.1, AMN10867.1, AMN10868.1, AMN10869.1, AMN10870.1, AMN10871.1, AMN10872.1, AMN10873.1, AMN12891.1, AMN12892.1, AMN12893.1, AMN12894.1, AMN12895.1, AMN12896.1, AMN12897.1
Mixed, incl. HupE / UreJ protein, and Penicillinase repressor: AMN13693.1, AMN13694.1, AMN10345.1, AMN10346.1, AMN10347.1, AMN13695.1, AMN10348.1, AMN10349.1, AMN10866.1, AMN10867.1, AMN10868.1, AMN10869.1, AMN10870.1, AMN10871.1, AMN10872.1, AMN10873.1
Mixed, incl. Putative HupE/UreJ protein, and Membrane fusion protein, biotin-lipoyl like domain: AMN13694.1, AMN10345.1, AMN10346.1, AMN10347.1, AMN13695.1
Mixed, incl. Penicillinase repressor, and Peptidase family M48: AMN10866.1, AMN10867.1, AMN10868.1, AMN10869.1, AMN10870.1
Mixed, incl. Sigma factor antagonist activity, and Sigma-70, region 4: AMN12891.1, AMN12892.1, AMN12893.1, AMN12894.1, AMN12895.1
Mixed, incl. Outer membrane efflux protein, and ABC transporter transmembrane region: tolC, AMN13238.1, AMN13239.1, AMN13922.1, AMN13240.1
Mixed, incl. ABC transporters, and Biological process involved in interspecies interaction between organisms: AMN10205.1, AMN10206.1, AMN13680.1, AMN10207.1, AMN10208.1, AMN10259.1, AMN10429.1, AMN10751.1, AMN11077.1, AMN11078.1, AMN11079.1, AMN11080.1, AMN11081.1, pspF, pspA, pspB, pspC, AMN11271.1, AMN11300.1, AMN11301.1, AMN11548.1, lolD, AMN11593.1, cspD, AMN12528.1, AMN12529.1, AMN12530.1, AMN12629.1, AMN12630.1, AMN12631.1, AMN12632.1, ampD, AMN12713.1, AMN13891.1, AMN13397.1, AMN13398.1, AMN13430.1, AMN13453.1, AMN13454.1
Mixed, incl. Lipoprotein transport, and Cytochrome b561, bacterial/Ni-hydrogenase: AMN10205.1, AMN10206.1, AMN13680.1, AMN10207.1, AMN10208.1, AMN10259.1, AMN10429.1, AMN10751.1, AMN11271.1, AMN11300.1, AMN11301.1, AMN11548.1, lolD, AMN11593.1, AMN12528.1, AMN12529.1, AMN12530.1, ampD, AMN12713.1, AMN13891.1, AMN13397.1, AMN13398.1, AMN13430.1, AMN13453.1, AMN13454.1
Mixed, incl. Lipoprotein transport, and Cytochrome b561, bacterial/Ni-hydrogenase: AMN10259.1, AMN11271.1, AMN11548.1, lolD, AMN11593.1, AMN12528.1, AMN12529.1, AMN12530.1, ampD, AMN12713.1, AMN13397.1, AMN13398.1, AMN13430.1, AMN13453.1, AMN13454.1
Mixed, incl. Cytochrome b561, bacterial/Ni-hydrogenase, and YceI-like domain: AMN10259.1, AMN11271.1, AMN13397.1, AMN13398.1, AMN13430.1, AMN13453.1, AMN13454.1
Lipoprotein transport, and Chlorophyll metabolic process: AMN11548.1, lolD, AMN11593.1, AMN12528.1, AMN12529.1, AMN12530.1
Mixed, incl. Iron ion transmembrane transporter activity, and Cobalamin binding: AMN10205.1, AMN10206.1, AMN13680.1, AMN10207.1, AMN10208.1, AMN10429.1, AMN10751.1, AMN11300.1, AMN11301.1, AMN13891.1
Mixed, incl. Cobalamin binding, and Iron ion transmembrane transporter activity: AMN10429.1, AMN10751.1, AMN11300.1, AMN11301.1, AMN13891.1
Mixed, incl. Pyridine nucleotide-disulphide oxidoreductase, and Ferric iron transmembrane transporter activity: AMN10205.1, AMN10206.1, AMN13680.1, AMN10207.1, AMN10208.1
Binding-protein-dependent transport system inner membrane component, and Solute-binding protein family 5: AMN11077.1, AMN11078.1, AMN11079.1, AMN11080.1, AMN11081.1, pspF, AMN12629.1, AMN12630.1, AMN12631.1, AMN12632.1
Cationic antimicrobial peptide (CAMP) resistance: AMN11077.1, AMN11078.1, AMN11079.1, AMN11080.1, AMN11081.1
Clp ATPase, C-terminal, and ATP-dependent peptidase activity: clpS, clpA, lon, clpX, clpP
Signal transduction histidine kinase, dimerisation/phosphoacceptor domain, and Motif C-terminal to PAS motifs (likely to contribute to PAS structural domain): AMN13687.1, AMN10436.1, AMN10514.1, AMN13716.1, AMN10664.1, AMN10718.1, AMN13736.1, AMN11146.1, AMN13765.1, AMN11237.1, AMN11362.1, AMN11474.1, AMN11487.1, AMN11488.1, AMN11489.1, AMN11490.1, AMN11573.1, AMN11576.1, AMN11581.1, AMN12158.1, AMN12171.1, AMN12227.1, AMN12239.1, AMN12240.1, AMN12318.1, AMN13882.1, AMN12664.1, AMN12694.1, AMN12834.1, AMN12838.1, AMN12886.1, AMN12909.1, AMN12953.1, AMN12983.1, AMN12985.1, AMN13040.1, AMN13098.1, AMN13103.1, AMN13191.1, AMN13209.1, AMN13462.1, AMN13600.1
PAS domain superfamily, and Signal transduction histidine kinase, dimerisation/phosphoacceptor domain: AMN13687.1, AMN10436.1, AMN10514.1, AMN13716.1, AMN10664.1, AMN10718.1, AMN13736.1, AMN11146.1, AMN13765.1, AMN11237.1, AMN11362.1, AMN11474.1, AMN11487.1, AMN11488.1, AMN11489.1, AMN11490.1, AMN11573.1, AMN11576.1, AMN11581.1, AMN12158.1, AMN12171.1, AMN12227.1, AMN12318.1, AMN13882.1, AMN12664.1, AMN12694.1, AMN12838.1, AMN12886.1, AMN12909.1, AMN12953.1, AMN13040.1, AMN13098.1, AMN13103.1, AMN13191.1, AMN13209.1, AMN13462.1, AMN13600.1
PAS-associated, C-terminal, and Signal transduction histidine kinase, dimerisation/phosphoacceptor domain: AMN13687.1, AMN10436.1, AMN10514.1, AMN13716.1, AMN10664.1, AMN10718.1, AMN13736.1, AMN13765.1, AMN11362.1, AMN11474.1, AMN11488.1, AMN11489.1, AMN11573.1, AMN11576.1, AMN11581.1, AMN12158.1, AMN12171.1, AMN12227.1, AMN12318.1, AMN13882.1, AMN12664.1, AMN12694.1, AMN12838.1, AMN12909.1, AMN13040.1, AMN13098.1, AMN13191.1, AMN13209.1, AMN13462.1, AMN13600.1
Signal transduction histidine kinase, dimerisation/phosphoacceptor domain: AMN10436.1, AMN10514.1, AMN13716.1, AMN10664.1, AMN10718.1, AMN13736.1, AMN11474.1, AMN11576.1, AMN12171.1, AMN12227.1, AMN12318.1, AMN13882.1, AMN12664.1, AMN12694.1, AMN12838.1, AMN12909.1, AMN13098.1, AMN13191.1, AMN13209.1
Signal transduction histidine kinase, dimerisation/phosphoacceptor domain: AMN10436.1, AMN13716.1, AMN10718.1, AMN13736.1, AMN12171.1, AMN12227.1, AMN12318.1, AMN13882.1, AMN12664.1, AMN12838.1, AMN12909.1, AMN13098.1, AMN13209.1
Mixed, incl. PAS fold, and Y_Y_Y domain: AMN10436.1, AMN13716.1, AMN12227.1, AMN12318.1, AMN13209.1
Motif C-terminal to PAS motifs (likely to contribute to PAS structural domain): AMN13687.1, AMN11362.1, AMN11488.1, AMN12158.1, AMN13600.1
Mixed, incl. Band 7 domain, and ATP-dependent peptidase activity: AMN10637.1, hflB, hflC, hflK, hflX, hfq, miaA
Two-component regulatory system, and Two-component sensor kinase N-terminal: AMN10318.1, AMN10475.1, AMN10476.1, phoB, phoR, AMN10753.1, AMN10764.1, AMN10814.1, AMN10815.1, AMN11303.1, AMN11304.1, AMN11610.1, AMN11611.1, AMN12799.1, AMN12800.1, AMN12917.1, AMN12918.1, AMN13386.1, AMN13387.1
OmpR/PhoB-type DNA-binding domain, and Two-component sensor kinase N-terminal: AMN10318.1, phoB, phoR, AMN10753.1, AMN11303.1, AMN11304.1, AMN12799.1, AMN12800.1, AMN12917.1, AMN12918.1
Two-component sensor kinase N-terminal, and Transcriptional regulatory protein, C terminal: AMN10753.1, AMN11303.1, AMN11304.1, AMN12917.1, AMN12918.1
Transcriptional regulatory protein, C terminal, and Signal transduction histidine kinase, dimerisation/phosphoacceptor domain: AMN10764.1, AMN10814.1, AMN10815.1, AMN13386.1, AMN13387.1
GGDEF domain, and Positive regulation of locomotion: AMN10167.1, AMN10195.1, AMN10222.1, AMN10240.1, AMN10244.1, AMN10375.1, AMN10439.1, AMN10465.1, AMN13715.1, AMN10663.1, AMN10712.1, AMN10912.1, AMN10953.1, AMN10980.1, AMN11198.1, AMN11246.1, AMN11272.1, AMN11283.1, AMN11419.1, AMN11463.1, AMN11464.1, AMN11591.1, AMN11632.1, AMN11664.1, AMN11773.1, AMN12237.1, AMN12580.1, AMN12604.1, AMN12749.1, AMN12998.1, AMN13013.1, AMN13120.1, AMN13279.1, AMN13413.1, AMN13461.1, AMN13468.1, AMN13645.1
GGDEF domain, and Positive regulation of locomotion: AMN10167.1, AMN10195.1, AMN10222.1, AMN10244.1, AMN10439.1, AMN10465.1, AMN13715.1, AMN10663.1, AMN10712.1, AMN10912.1, AMN10953.1, AMN10980.1, AMN11198.1, AMN11246.1, AMN11272.1, AMN11283.1, AMN11419.1, AMN11464.1, AMN11591.1, AMN11632.1, AMN11664.1, AMN11773.1, AMN12604.1, AMN12749.1, AMN12998.1, AMN13013.1, AMN13120.1, AMN13279.1, AMN13413.1, AMN13461.1, AMN13468.1, AMN13645.1
Putative diguanylate phosphodiesterase, and Diguanylate cyclase activity: AMN10167.1, AMN10222.1, AMN10439.1, AMN10465.1, AMN11198.1, AMN11272.1, AMN11419.1, AMN11464.1, AMN11591.1, AMN11664.1, AMN12749.1, AMN12998.1, AMN13120.1, AMN13279.1, AMN13413.1, AMN13461.1, AMN13468.1
Mixed, incl. MHYT domain, and 7TM diverse intracellular signalling: AMN10222.1, AMN10439.1, AMN10465.1, AMN11419.1, AMN11664.1, AMN13468.1
Putative diguanylate phosphodiesterase, and Tetratricopeptide repeats: AMN10167.1, AMN12749.1, AMN13120.1, AMN13279.1, AMN13413.1
